XMP biosynthesis via salvage pathway in Anaerobacillus arseniciselenatis

Class: Purine metabolism. Proteins placed by automatic annotation (unreviewed entries).

Sub-pathway: XMP from xanthine
Step 1 of 1: xanthine phosphoribosyltransferase (EC 2.4.2.22). Genes: xpt (BKP35_02950, A0A1S2LTW5)
  XMP + diphosphate = xanthine + 5-phospho-alpha-D-ribose 1-diphosphate [RHEA:10800]
